Nicotinate and nicotinamide metabolism - Klebsiella variicola DSM 15968
KEGG pathway kvq00760
Organism: Klebsiella variicola DSM 15968 (Prokaryotes > Bacteria > Enterobacteria > Klebsiella)
Genes are placed on KEGG's reference pathway by orthology. The organism may not use every step.
Class: Metabolism > Metabolism of cofactors and vitamins

NAD biosynthesis, aspartate => quinolinate => NAD (module M00115, complete in this genome)
Step 1: L-Aspartate => Iminoaspartate. L-Aspartate + Oxygen <=> Iminoaspartate + Hydrogen peroxide (R00481, EC 1.4.3.16). Catalysed by L-aspartate oxidase: SP68_08565.
Step 2: Iminoaspartate => Quinolinate. Quinolinate + 2 H2O + Orthophosphate <=> Iminoaspartate + Glycerone phosphate (R04292, EC 2.5.1.72). Catalysed by quinolinate synthase: SP68_22330.
Step 3: Quinolinate => Nicotinate D-ribonucleotide. Nicotinate D-ribonucleotide + Diphosphate + CO2 <=> Quinolinate + 5-Phospho-alpha-D-ribose 1-diphosphate (R03348, EC 2.4.2.19). Catalysed by nicotinate-nucleotide pyrophosphorylase (carboxylating): SP68_19020.
Step 4: Nicotinate D-ribonucleotide <=> Deamino-NAD+. ATP + Nicotinate D-ribonucleotide <=> Diphosphate + Deamino-NAD+ (R03005, EC 2.7.7.1, 2.7.7.18). Catalysed by nicotinate-nucleotide adenylyltransferase: SP68_21910; HTH-type transcriptional regulator, transcriptional repressor of NAD biosynthesis genes: SP68_18380.
Step 5: Deamino-NAD+ => NAD+. ATP + Deamino-NAD+ + Ammonia <=> AMP + Diphosphate + NAD+ (R00189, EC 6.3.1.5). Catalysed by NAD+ synthase: SP68_25160.

Further reactions
- Succinate semialdehyde => Succinate. Succinate semialdehyde + NAD+ + H2O <=> Succinate + NADH + H+ (R00713, EC 1.2.1.16, 1.2.1.24). Catalysed by succinate-semialdehyde dehydrogenase / glutarate-semialdehyde dehydrogenase: SP68_17965, SP68_19760, gabD (SP68_23610); succinate-semialdehyde dehydrogenase: SP68_01665.
- Succinate semialdehyde => Succinate. Succinate semialdehyde + NADP+ + H2O <=> Succinate + NADPH + H+ (R00714, EC 1.2.1.16, 1.2.1.79). Catalysed by succinate-semialdehyde dehydrogenase / glutarate-semialdehyde dehydrogenase: SP68_17965, SP68_19760, gabD; succinate-semialdehyde dehydrogenase: SP68_01665.
- Nicotinate D-ribonucleotide <=> Nicotinate. Nicotinate D-ribonucleotide + Diphosphate + ADP + Orthophosphate <=> Nicotinate + 5-Phospho-alpha-D-ribose 1-diphosphate + ATP + H2O + H+ (R01724, EC 6.3.4.21). Catalysed by nicotinate phosphoribosyltransferase: SP68_23355.
- Nicotinate D-ribonucleotide => Nicotinate D-ribonucleoside. Nicotinate D-ribonucleotide + H2O <=> Nicotinate D-ribonucleoside + Orthophosphate (R03346, EC 3.1.3.5). Catalysed by 5'-nucleotidase: SP68_22035; 5'/3'-nucleotidase: SP68_09715; 5'-nucleotidase / UDP-sugar diphosphatase: ushA (SP68_20780).
- Nicotinate D-ribonucleoside <=> Nicotinate. Nicotinate D-ribonucleoside + Orthophosphate <=> Nicotinate + alpha-D-Ribose 1-phosphate + H+ (R02295, EC 2.4.2.1). Catalysed by purine-nucleoside phosphorylase: SP68_18355.
- Deamino-NAD+ => Nicotinate D-ribonucleotide. Deamino-NAD+ + H2O <=> AMP + Nicotinate D-ribonucleotide (R03004, EC 3.6.1.22, 3.6.1.9). Catalysed by NAD+ diphosphatase: nudC (SP68_16010); nucleoside triphosphate diphosphatase: SP68_09810.
- Nicotinamide => Nicotinate. Nicotinamide + H2O <=> Nicotinate + Ammonia (R01268, EC 3.5.1.19). Catalysed by nicotinamidase/pyrazinamidase: SP68_25030.
- NAD+ => Nicotinamide D-ribonucleotide. NAD+ + H2O <=> AMP + Nicotinamide D-ribonucleotide (R00103, EC 3.6.1.22, 3.6.1.9). Catalysed by NAD+ diphosphatase: nudC; nucleoside triphosphate diphosphatase: SP68_09810.
- Nicotinamide D-ribonucleotide <=> NAD+. ATP + Nicotinamide D-ribonucleotide <=> Diphosphate + NAD+ (R00137, EC 2.7.7.1, 2.7.7.18). Catalysed by nicotinate-nucleotide adenylyltransferase: SP68_21910; HTH-type transcriptional regulator, transcriptional repressor of NAD biosynthesis genes: SP68_18380.
- NAD+ => NADP+. ATP + NAD+ <=> ADP + NADP+ (R00104, EC 2.7.1.23). Catalysed by NAD+ kinase: SP68_08755.
- NAD+ <=> NADP+. NADPH + NAD+ <=> NADP+ + NADH (R00112, EC 1.6.1.1). Catalysed by NAD(P) transhydrogenase: SP68_15380.
- NAD+ => Nicotinamide. NAD+ + Histone N6-acetyl-L-lysine + H2O <=> Nicotinamide + Histone-L-lysine + O-Acetyl-ADP-ribose + H+ (R10633, EC 2.3.1.286). Catalysed by NAD-dependent protein deacetylase/lipoamidase: SP68_24125.
- NAD+ => Nicotinamide. NAD+ + Protein N6-acetyl-L-lysine + H2O <=> Nicotinamide + Protein lysine + O-Acetyl-ADP-ribose + H+ (R10634, EC 2.3.1.286). Catalysed by NAD-dependent protein deacetylase/lipoamidase: SP68_24125.
- NAD+ <=> NADP+. NADPH + NAD+ + H+ <=> NADP+ + NADH + H+ (R13176, EC 7.1.1.1). Catalysed by proton-translocating NAD(P)+ transhydrogenase subunit alpha: SP68_01040; proton-translocating NAD(P)+ transhydrogenase subunit beta: SP68_01045.
- Nicotinamide D-ribonucleotide => Nicotinate D-ribonucleotide. Nicotinamide D-ribonucleotide + H2O <=> Nicotinate D-ribonucleotide + Ammonia (R02322, EC 3.5.1.42). Catalysed by nicotinamide-nucleotide amidase: SP68_09325.
- Nicotinamide D-ribonucleotide => Nicotinamide-beta-riboside. Nicotinamide D-ribonucleotide + H2O <=> Nicotinamide-beta-riboside + Orthophosphate (R02323, EC 3.1.3.5). Catalysed by 5'-nucleotidase: SP68_22035; 5'/3'-nucleotidase: SP68_09715; 5'-nucleotidase / UDP-sugar diphosphatase: ushA.
- Nicotinamide-beta-riboside <=> Nicotinamide. Nicotinamide-beta-riboside + Orthophosphate <=> Nicotinamide + alpha-D-Ribose 1-phosphate (R02294, EC 2.4.2.1). Catalysed by purine-nucleoside phosphorylase: SP68_18355.
- Nicotinamide-beta-riboside => Nicotinamide D-ribonucleotide. ATP + Nicotinamide-beta-riboside <=> ADP + Nicotinamide D-ribonucleotide (R02324, EC 2.7.1.22). Catalysed by HTH-type transcriptional regulator, transcriptional repressor of NAD biosynthesis genes: SP68_18380.

Compounds on the reference map, across all species
NAD+; NADP+; Pyruvate; Succinate; L-Aspartate; Glycerone phosphate; Fumarate; Nicotinamide; Propanoate; Succinate semialdehyde; Nicotinate; 4-Aminobutanoate; Nicotinamide D-ribonucleotide; Nicotine; Deamino-NAD+; 2,3-Dimethylmaleate; 6-Hydroxynicotinate; (S)-6-Hydroxynicotine; 2,5-Dihydroxypyridine; Nicotinate D-ribonucleotide; 6-Hydroxypseudooxynicotine; Maleic acid; Maleamate; Methylitaconate; 1-Methylnicotinamide; 2-Methyleneglutarate; (R)-6-Hydroxynicotine; 2,6-Dihydroxypyridine; Nicotinamide-beta-riboside; 2,3,6-Trihydroxypyridine; (2R,3S)-2,3-Dimethylmalate; Quinolinate; 6-Oxo-1,4,5,6-tetrahydronicotinate; Nicotinurate; Iminoaspartate; Nicotinate D-ribonucleoside; N1-Methyl-2-pyridone-5-carboxamide; N1-Methyl-4-pyridone-5-carboxamide; 1-Methylpyrrolinium; 2,6-Dihydroxynicotinate; 2,6-Dihydroxypseudooxynicotine; 4-Methylaminobutyrate; 2,6-Dihydroxy-N-methylmyosmine; Blue pigment; 2-Formylglutarate; (R)-Nicotine; (S)-2-(Hydroxymethyl)glutarate; N-Formylmaleamic acid; 4-Oxo-1-(3-pyridyl)-1-butanone; 3-Succinoylpyridine; 6-Hydroxy-3-succinoylpyridine; Pseudooxynicotine; 3,3'-Bipyridine-2,2',5,5',6,6'-hexol; 5-(N-Methyl-4,5-dihydro-1H-pyrrol-2-yl)pyridin-2-ol; N-Methylmyosmine

Modules complete in this genome
- NAD biosynthesis, aspartate => quinolinate => NAD (M00115)

Related pathways
- Citrate cycle (TCA cycle); Alanine, aspartate and glutamate metabolism; Tryptophan metabolism; Pyruvate metabolism; C5-Branched dibasic acid metabolism
